1-deoxy-D-xylulose 5-phosphate biosynthesis in Fibrobacter intestinalis

Class: Metabolic intermediate biosynthesis. Proteins placed by automatic annotation (unreviewed entries).

Sub-pathway: 1-deoxy-D-xylulose 5-phosphate from D-glyceraldehyde 3-phosphate and pyruvate
Step 1 of 1: 1-deoxy-D-xylulose-5-phosphate synthase (EC 2.2.1.7). Genes: dxs (SAMN05720469_13620, A0A1M6Y0A5)
  D-glyceraldehyde 3-phosphate + pyruvate + H(+) = 1-deoxy-D-xylulose 5-phosphate + CO2 [RHEA:12605]

Not placed at a step:
Other members. Genes: SAMN05720469_13423 (A0A1M6XT57)
